EMBL GEMs Bacillus halosaccharovorans DSM 25387: Purine and Pyrimidine Biosynthesis
Organism: Bacillus halosaccharovorans DSM 25387
21 reactions and 24 genes.
The model file names no subsystems; reactions are grouped by the subsystem or pathway that their identifiers have in BiGG, VMH, KEGG or MetaCyc, so a group may be only a fragment of its pathway.

1. Phosphoribosylaminoimidazole carboxylase, EC 6.3.4.18
   5-amino-1-(5-phospho-D-ribosyl)imidazole + ATP + Bicarbonate => 5-phosphoribosyl-5-carboxyaminoimidazole + ADP + H+ + Phosphate  (cytosol)
   Genes: WP_078434926.1

2. Phosphoribosylaminoimidazole carboxylase (mutase rxn), EC 5.4.99.18
   5-amino-1-(5-phospho-D-ribosyl)imidazole-4-carboxylate <=> 5-phosphoribosyl-5-carboxyaminoimidazole  (cytosol)
   Genes: WP_078434926.1

3. Aspartate carbamoyltransferase, EC 2.1.3.2
   L-Aspartate + Carbamoyl phosphate => N-Carbamoyl-L-aspartate + H+ + Phosphate  (cytosol)
   Genes: WP_078434409.1

4. Dihydroorotase, EC 3.5.2.3
   (S)-Dihydroorotate + H2O <=> N-Carbamoyl-L-aspartate + H+  (cytosol)
   Genes: WP_078433383.1 or WP_078434408.1

5. CTP synthase (glutamine), EC 6.3.4.2
   ATP + L-Glutamine + H2O + UTP => ADP + CTP + L-Glutamate + 2 H+ + Phosphate  (cytosol)
   Genes: WP_078432026.1

6. Dihydoorotic acid dehydrogenase  irreversible, EC 1.3.99.11
   (S)-Dihydroorotate + O2 => Hydrogen peroxide + Orotate  (cytosol)
   Genes: WP_078431510.1 or (WP_078434404.1 and WP_078434405.1)

7. Orotate phosphoribosyltransferase, EC 2.4.2.10
   Orotidine 5'-phosphate + Diphosphate <=> Orotate + 5-Phospho-alpha-D-ribose 1-diphosphate  (cytosol)
   Genes: WP_078434402.1

8. Glutamine phosphoribosyldiphosphate amidotransferase, EC 2.4.2.14
   L-Glutamine + H2O + 5-Phospho-alpha-D-ribose 1-diphosphate => L-Glutamate + Diphosphate + 5-Phospho-beta-D-ribosylamine  (cytosol)
   Genes: WP_078433220.1

9. Phosphoribosylglycinamide synthase, EC 6.3.4.13
   ATP + Glycine + 5-Phospho-beta-D-ribosylamine <=> ADP + N1-(5-Phospho-D-ribosyl)glycinamide + H+ + Phosphate  (cytosol)
   Genes: WP_078433224.1

10. Phosphoribosylglycinamide formyltransferase, EC 2.1.2.2
   10-Formyltetrahydrofolate + N1-(5-Phospho-D-ribosyl)glycinamide <=> N2-Formyl-N1-(5-phospho-D-ribosyl)glycinamide + H+ + 5,6,7,8-Tetrahydrofolate  (cytosol)
   Genes: WP_078433222.1

11. Phosphoribosylaminoimidazolecarboxamide formyltransferase, EC 2.1.2.3
   10-Formyltetrahydrofolate + 5-Amino-1-(5-Phospho-D-ribosyl)imidazole-4-carboxamide <=> 5-Formamido-1-(5-phospho-D-ribosyl)imidazole-4-carboxamide + 5,6,7,8-Tetrahydrofolate  (cytosol)
   Genes: WP_078433223.1

12. GAR transformylase-T, EC 2.1.2.-
   ATP + Formate + N1-(5-Phospho-D-ribosyl)glycinamide => ADP + N2-Formyl-N1-(5-phospho-D-ribosyl)glycinamide + H+ + Phosphate  (cytosol)
   Genes: WP_078433797.1

13. Orotidine-5'-phosphate decarboxylase, EC 4.1.1.23
   H+ + Orotidine 5'-phosphate => CO2 + UMP  (cytosol)
   Genes: WP_078434403.1

14. Phosphoribosylaminoimidazolesuccinocarboxamide synthase, EC 6.3.2.6
   5-amino-1-(5-phospho-D-ribosyl)imidazole-4-carboxylate + L-Aspartate + ATP => (S)-2-[5-Amino-1-(5-phospho-D-ribosyl)imidazole-4-carboxamido]succinate + ADP + H+ + Phosphate  (cytosol)
   Genes: WP_078433217.1

15. Adenylosuccinate lyase, EC 4.3.2.2
   (S)-2-[5-Amino-1-(5-phospho-D-ribosyl)imidazole-4-carboxamido]succinate <=> 5-Amino-1-(5-Phospho-D-ribosyl)imidazole-4-carboxamide + Fumarate  (cytosol)
   Genes: WP_078433216.1

16. Adenylsuccinate lyase, EC 4.3.2.2
   N6-(1,2-Dicarboxyethyl)-AMP <=> AMP + Fumarate  (cytosol)
   Genes: WP_078433216.1

17. Adenylosuccinate synthase, EC 6.3.4.4
   L-Aspartate + GTP + IMP => N6-(1,2-Dicarboxyethyl)-AMP + GDP + 2 H+ + Phosphate  (cytosol)
   Genes: WP_078432188.1

18. Guanylate kinase  GMPdATP, EC 2.7.4.8
   DATP + GMP <=> DADP + GDP  (cytosol)
   Genes: WP_078435319.1

19. GMP reductase, EC 1.7.1.7
   GMP + 2 H+ + NADPH => IMP + NADP+ + Ammonium  (cytosol)
   Genes: WP_078434782.1

20. IMP dehydrogenase, EC 1.1.1.205
   H2O + IMP + NAD+ => H+ + NADH + Xanthosine 5'-phosphate  (cytosol)
   Genes: WP_078433024.1 or WP_078435015.1 or WP_078435483.1

21. GMP synthase, EC 6.3.5.2
   ATP + L-Glutamine + H2O + Xanthosine 5'-phosphate => AMP + L-Glutamate + GMP + 2 H+ + Diphosphate  (cytosol)
   Genes: WP_078433206.1

Genes: WP_078433216.1, WP_078432188.1, WP_078433223.1, WP_078434926.1, WP_078434409.1, WP_078432026.1, WP_078431510.1, WP_078434404.1, WP_078434405.1, WP_078433383.1, WP_078434408.1, WP_078433222.1, WP_078433797.1, WP_078435319.1, WP_078433220.1, WP_078434782.1, WP_078433206.1, WP_078433024.1, WP_078435015.1, WP_078435483.1, WP_078434403.1, WP_078434402.1, WP_078433224.1, WP_078433217.1